# Valine, leucine and isoleucine biosynthesis - Caballeronia sp. SBC2
KEGG pathway caba00290
Organism: Caballeronia sp. SBC2 (Prokaryotes > Bacteria > Betaproteobacteria > Caballeronia)
Derived from the reference map by orthology, which does not show that the pathway is active here.
Class: Metabolism > Amino acid metabolism

[Valine/isoleucine biosynthesis, pyruvate => valine / 2-oxobutanoate => isoleucine (module M00019, complete in this genome)]
1) Pyruvate => (S)-2-Acetolactate. (S)-2-Acetolactate + CO2 <=> 2 Pyruvate (R00226, EC 2.2.1.6). Catalysed by acetolactate synthase I/II/III large subunit: budB_1 (SBC2_12180), ilvI (SBC2_24550), ilvG (SBC2_35450), ilvX (SBC2_46870), budB_2 (SBC2_50760), budB_3 (SBC2_74200), aruI (SBC2_80020), ilvB (SBC2_81250); acetolactate synthase I/III small subunit: ilvH (SBC2_24540).
2) (S)-2-Acetolactate <=> 3-Hydroxy-3-methyl-2-oxobutanoic acid (R05071, EC 1.1.1.86). Catalysed by ketol-acid reductoisomerase: ilvC (SBC2_24530).
3) 3-Hydroxy-3-methyl-2-oxobutanoic acid <=> (R)-2,3-Dihydroxy-3-methylbutanoate. (R)-2,3-Dihydroxy-3-methylbutanoate + NADP+ <=> 3-Hydroxy-3-methyl-2-oxobutanoic acid + NADPH + H+ (R04440, EC 1.1.1.86). Catalysed by ketol-acid reductoisomerase: ilvC.
Alternative to steps 2-3: (S)-2-Acetolactate => (R)-2,3-Dihydroxy-3-methylbutanoate. (R)-2,3-Dihydroxy-3-methylbutanoate + NADP+ <=> (S)-2-Acetolactate + NADPH + H+ (R04439, EC 1.1.1.86). Catalysed by ketol-acid reductoisomerase: ilvC.
4) (R)-2,3-Dihydroxy-3-methylbutanoate => 3-Methyl-2-oxobutanoic acid. (R)-2,3-Dihydroxy-3-methylbutanoate <=> 3-Methyl-2-oxobutanoic acid + H2O (R04441, EC 4.2.1.9). Catalysed by dihydroxy-acid dehydratase: ilvD (SBC2_08090).
5) 3-Methyl-2-oxobutanoic acid => L-Valine. L-Valine + 2-Oxoglutarate <=> 3-Methyl-2-oxobutanoic acid + L-Glutamate (R01214, EC 2.6.1.42). Catalysed by branched-chain amino acid aminotransferase: ilvE (SBC2_06430).
6) New starting compound: 2-Oxobutanoate => (S)-2-Aceto-2-hydroxybutanoate. Pyruvate + 2-Oxobutanoate <=> (S)-2-Aceto-2-hydroxybutanoate + CO2 (R08648, EC 2.2.1.6). Catalysed by acetolactate synthase I/II/III large subunit: budB_1, ilvI, ilvG, ilvX, budB_2, budB_3, aruI, ilvB; acetolactate synthase I/III small subunit: ilvH.
7) (S)-2-Aceto-2-hydroxybutanoate <=> (R)-3-Hydroxy-3-methyl-2-oxopentanoate (R05069, EC 1.1.1.86). Catalysed by ketol-acid reductoisomerase: ilvC.
8) (R)-3-Hydroxy-3-methyl-2-oxopentanoate <=> (R)-2,3-Dihydroxy-3-methylpentanoate. (R)-2,3-Dihydroxy-3-methylpentanoate + NADP+ <=> (R)-3-Hydroxy-3-methyl-2-oxopentanoate + NADPH + H+ (R05068, EC 1.1.1.86). Catalysed by ketol-acid reductoisomerase: ilvC.
9) (R)-2,3-Dihydroxy-3-methylpentanoate => (S)-3-Methyl-2-oxopentanoic acid. (R)-2,3-Dihydroxy-3-methylpentanoate <=> (S)-3-Methyl-2-oxopentanoic acid + H2O (R05070, EC 4.2.1.9). Catalysed by dihydroxy-acid dehydratase: ilvD.
10) (S)-3-Methyl-2-oxopentanoic acid => L-Isoleucine. L-Isoleucine + 2-Oxoglutarate <=> (S)-3-Methyl-2-oxopentanoic acid + L-Glutamate (R02199, EC 2.6.1.42). Catalysed by branched-chain amino acid aminotransferase: ilvE.

[Leucine biosynthesis, 2-oxoisovalerate => 2-oxoisocaproate (module M00432, complete in this genome)]
1) 3-Methyl-2-oxobutanoic acid + Acetyl-CoA => alpha-Isopropylmalate. alpha-Isopropylmalate + CoA <=> Acetyl-CoA + 3-Methyl-2-oxobutanoic acid + H2O (R01213, EC 2.3.3.13). Catalysed by 2-isopropylmalate synthase: leuA_1 (SBC2_03110), leuA_2 (SBC2_24500).
2) alpha-Isopropylmalate <=> (2R,3S)-3-Isopropylmalate. alpha-Isopropylmalate <=> 2-Isopropylmaleate + H2O (R03968, EC 4.2.1.33). Catalysed by 3-isopropylmalate/(R)-2-methylmalate dehydratase large subunit: leuC_1 (SBC2_44190), leuC_2 (SBC2_56240), leuC_3 (SBC2_61490), leuC_4 (SBC2_70460); 3-isopropylmalate/(R)-2-methylmalate dehydratase small subunit: leuD1_1 (SBC2_44200), leuD1_2 (SBC2_56260), leuD1_3 (SBC2_61500), leuD (SBC2_70450). Then: (2R,3S)-3-Isopropylmalate <=> 2-Isopropylmaleate + H2O (R04001, EC 4.2.1.33). Catalysed by 3-isopropylmalate/(R)-2-methylmalate dehydratase large subunit: leuC_1, leuC_2, leuC_3, leuC_4; 3-isopropylmalate/(R)-2-methylmalate dehydratase small subunit: leuD1_1, leuD1_2, leuD1_3, leuD.
3) (2R,3S)-3-Isopropylmalate => 4-Methyl-2-oxopentanoate. (2R,3S)-3-Isopropylmalate + NAD+ <=> (2S)-2-Isopropyl-3-oxosuccinate + NADH + H+ (R04426, EC 1.1.1.85). Catalysed by 3-isopropylmalate dehydrogenase: leuB (SBC2_56270). Then: 4-Methyl-2-oxopentanoate + CO2 <=> (2S)-2-Isopropyl-3-oxosuccinate (R01652). Non-enzymatic.

[Isoleucine biosynthesis, pyruvate => 2-oxobutanoate (module M00535, partly present)]
1) Pyruvate => (R)-2-Methylmalate. Reaction R07399. No gene is listed for this step.
2) (R)-2-Methylmalate => 2-Methylmaleate. (R)-2-Methylmalate <=> 2-Methylmaleate + H2O (R03896, EC 4.2.1.35). Catalysed by 3-isopropylmalate/(R)-2-methylmalate dehydratase large subunit: leuC_1, leuC_2, leuC_3, leuC_4; 3-isopropylmalate/(R)-2-methylmalate dehydratase small subunit: leuD1_1, leuD1_2, leuD1_3, leuD.
3) 2-Methylmaleate => D-erythro-3-Methylmalate. 2-Methylmaleate + H2O <=> D-erythro-3-Methylmalate (R03898, EC 4.2.1.35). Catalysed by 3-isopropylmalate/(R)-2-methylmalate dehydratase large subunit: leuC_1, leuC_2, leuC_3, leuC_4; 3-isopropylmalate/(R)-2-methylmalate dehydratase small subunit: leuD1_1, leuD1_2, leuD1_3, leuD.
4) D-erythro-3-Methylmalate => 2-Oxobutanoate. 2-Oxobutanoate + CO2 + NADH + H+ <=> D-erythro-3-Methylmalate + NAD+ (R00994, EC 1.1.1.85). Catalysed by 3-isopropylmalate dehydrogenase: leuB.

[Further reactions]
L-Threonine => 2-Oxobutanoate. L-Threonine <=> 2-Oxobutanoate + Ammonia (R00996, EC 4.3.1.19). Catalysed by threonine dehydratase: ilvA_1 (SBC2_03710), psdht (SBC2_16630), tdcB_1 (SBC2_38110), tdcB_2 (SBC2_61190); L-serine/L-threonine ammonia-lyase: ilvA_2 (SBC2_63980).
3-Methyl-2-oxobutanoic acid <=> L-Valine. L-Valine + Pyruvate <=> 3-Methyl-2-oxobutanoic acid + L-Alanine (R01215, EC 2.6.1.66). Catalysed by alanine-synthesizing transaminase: alaA (SBC2_16510).
L-Leucine <=> 4-Methyl-2-oxopentanoate. L-Leucine + 2-Oxoglutarate <=> 4-Methyl-2-oxopentanoate + L-Glutamate (R01090, EC 2.6.1.42). Catalysed by branched-chain amino acid aminotransferase: ilvE.

[Modules complete in this genome]
Valine/isoleucine biosynthesis, pyruvate => valine / 2-oxobutanoate => isoleucine (M00019)
Isoleucine biosynthesis, threonine => 2-oxobutanoate => isoleucine (M00570)
Leucine biosynthesis, 2-oxoisovalerate => 2-oxoisocaproate (M00432)
